Methionine Metabolism in Deinococcus murrayi DSM 11303
Subsystem of EMBL GEMs Deinococcus murrayi DSM 11303, a genome-scale metabolic model of Deinococcus murrayi DSM 11303. It holds 19 reactions and 15 genes.
The model file names no subsystems; reactions are grouped by the subsystem or pathway that their identifiers have in BiGG, VMH, KEGG or MetaCyc, so a group may be only a fragment of its pathway.

1. Homoserine O trans acetylase (HSERTA), EC 2.3.1.31
   Acetyl-CoA + L-Homoserine <=> CoA + O Acetyl L homoserine  (cytosol)
   Genes: WP_027461119.1 or WP_034402991.1 or WP_051363342.1

2. O acetylhomoserine  thiol  lyase (AHSERL2), EC 2.5.1.49
   Hydrogen sulfide + O Acetyl L homoserine => Acetate + H+ + L-Homocysteine  (cytosol)
   Genes: WP_027460555.1 or WP_034402991.1

3. Methionine synthase (METS), EC 2.1.1.13
   5-Methyltetrahydrofolate + L-Homocysteine => H+ + L-Methionine + 5,6,7,8-Tetrahydrofolate  (cytosol)
   Genes: WP_084542958.1

4. Methionine adenosyltransferase (METAT), EC 2.5.1.6
   ATP + H2O + L-Methionine => S-Adenosyl-L-methionine + Phosphate + Diphosphate  (cytosol)
   Genes: WP_027461527.1

5. Cytosine 5 methyltransferase (CYTOM), EC 2.1.1.37
   S-Adenosyl-L-methionine + Cytosine <=> S-Adenosyl-L-homocysteine + H+ + 5-Methylcytosine  (cytosol)

6. S-adenosylhomocysteine nucleosidase (AHCYSNS), EC 3.2.2.9
   S-Adenosyl-L-homocysteine + H2O => Adenine + S-Ribosyl-L-homocysteine  (cytosol)
   Genes: WP_027461395.1

7. S-ribosylhomocysteine cleavage enzyme (RHCCE), EC 4.4.1.21
   S-Ribosyl-L-homocysteine => 4,5-dihydroxy-2,3-pentanedione + L-Homocysteine  (cytosol)
   Genes: WP_027460620.1

8. 4,5-dihydroxy-2,3-pentanedione cyclization (spontaneous) (DHPTDCs2)
   4,5-dihydroxy-2,3-pentanedione => (2R,4S)-2-methyl-2,4-dihydroxydihydrofuran-3-one  (cytosol)
   Genes: none (spontaneous)

9. (2R,4S)-2-methyl-2,3,3,4-tetrahydroxytetrahydrofuran synthesis (spontaneous) (MTHTHFSs)
   H2O + (2R,4S)-2-methyl-2,4-dihydroxydihydrofuran-3-one => (2R,4S)-2-methyl-2,3,3,4-tetrahydroxytetrahydrofuran  (cytosol)
   Genes: none (spontaneous)

10. METS (METS_1), EC 2.1.1.13
   5-Methyltetrahydrofolate + L-Homocysteine => L-Methionine + 5,6,7,8-Tetrahydrofolate  (cytosol)
   Genes: WP_084542958.1

11. Methionine g lyase (METGL), EC 4.4.1.11
   H2O + L-Methionine => 2-Oxobutanoate + Ammonium + Methanethiol  (cytosol)
   Genes: WP_027461326.1 or WP_027461421.1

12. Methionine oxidation (spontaneous) (METOX1s)
   Hydrogen peroxide + L-Methionine => H2O + L-Methionine Sulfoxide  (cytosol)
   Genes: none (spontaneous)

13. L-methionine-S-oxide reductase (METSOXR1), EC 1.8.4.14
   L-Methionine Sulfoxide + Reduced thioredoxin => H2O + L-Methionine + Oxidized thioredoxin  (cytosol)
   Genes: WP_027459852.1 or WP_027460922.1 or (WP_027460625.1 and WP_027460922.1) or (WP_027460922.1 and WP_027460985.1)

14. Methionine oxidation 2 (spontaneous) (METOX2s)
   Hydrogen peroxide + L-Methionine => H2O + L-methionine-R-sulfoxide  (cytosol)
   Genes: none (spontaneous)

15. L-methionine-R-sulfoxide reductase (METSOXR2), EC 1.8.4.14
   L-methionine-R-sulfoxide + Reduced thioredoxin => H2O + L-Methionine + Oxidized thioredoxin  (cytosol)
   Genes: WP_027459852.1

16. Homoserine O-succinyltransferase (HSST), EC 2.3.1.46
   L-Homoserine + Succinyl-CoA => CoA + O-Succinyl-L-homoserine  (cytosol)

17. O-succinylhomoserine lyase (L-cysteine) (SHSL1), EC 2.5.1.48
   L-Cysteine + O-Succinyl-L-homoserine => L-Cystathionine + H+ + Succinate  (cytosol)
   Genes: WP_034402991.1

18. Cystathionine b-lyase (CYSTL), EC 4.4.1.8
   L-Cystathionine + H2O => L-Homocysteine + Ammonium + Pyruvate  (cytosol)
   Genes: WP_027461087.1 or WP_027461326.1 or WP_034402991.1

19. O-succinylhomoserine lyase (H2S) (SHSL2r), EC 2.5.1.48
   Hydrogen sulfide + O-Succinyl-L-homoserine => H+ + L-Homocysteine + Succinate  (cytosol)
   Genes: WP_034402991.1